Clusters of the STRING functional association network
Organism: Tilletiopsis washingtonensis

Cellular response to osmotic stress, and MAPK1 (ERK2) activation: FA09DRAFT_313073, FA09DRAFT_107107, FA09DRAFT_321538, FA09DRAFT_329392, FA09DRAFT_295377, FA09DRAFT_315954, FA09DRAFT_328795, FA09DRAFT_345459, FA09DRAFT_328409, FA09DRAFT_337190, FA09DRAFT_327951
MAPK1 (ERK2) activation, and MAP kinase kinase kinase activity: FA09DRAFT_321538, FA09DRAFT_329392, FA09DRAFT_295377, FA09DRAFT_315954, FA09DRAFT_328795, FA09DRAFT_327951
Mixed, incl. Energy dependent regulation of mTOR by LKB1-AMPK, and Sigma factor PP2C-like phosphatases: FA09DRAFT_313201, FA09DRAFT_312623, FA09DRAFT_161565, FA09DRAFT_332095, FA09DRAFT_331339, FA09DRAFT_346287, FA09DRAFT_330536, FA09DRAFT_331112, FA09DRAFT_339781, FA09DRAFT_296704, FA09DRAFT_329258, FA09DRAFT_328557, FA09DRAFT_229214, FA09DRAFT_328854, FA09DRAFT_358980, FA09DRAFT_327717, FA09DRAFT_327789, FA09DRAFT_327404, FA09DRAFT_304114, FA09DRAFT_6898, FA09DRAFT_358593, FA09DRAFT_328005, FA09DRAFT_327189, FA09DRAFT_12528
Energy dependent regulation of mTOR by LKB1-AMPK, and Domain in cystathionine beta-synthase and other proteins.: FA09DRAFT_312623, FA09DRAFT_332095, FA09DRAFT_330536, FA09DRAFT_296704, FA09DRAFT_229214, FA09DRAFT_328854, FA09DRAFT_358980, FA09DRAFT_327789, FA09DRAFT_6898, FA09DRAFT_358593
Nucleotide-activated protein kinase complex, and Aurora kinase-like: FA09DRAFT_332095, FA09DRAFT_328854, FA09DRAFT_358980, FA09DRAFT_327789, FA09DRAFT_358593
Mixed, incl. Sigma factor PP2C-like phosphatases, and FF domain: FA09DRAFT_313201, FA09DRAFT_161565, FA09DRAFT_331339, FA09DRAFT_346287, FA09DRAFT_339781, FA09DRAFT_328557, FA09DRAFT_327717, FA09DRAFT_327404, FA09DRAFT_328005, FA09DRAFT_12528
Sigma factor PP2C-like phosphatases, and FF domain: FA09DRAFT_313201, FA09DRAFT_331339, FA09DRAFT_339781, FA09DRAFT_327717, FA09DRAFT_12528
Mixed, incl. Hippo signaling pathway - multiple species, and Extension to Ser/Thr-type protein kinases: FA09DRAFT_322723, FA09DRAFT_331970, FA09DRAFT_322474, FA09DRAFT_311442, FA09DRAFT_363119, FA09DRAFT_331351, FA09DRAFT_332260, FA09DRAFT_334346, FA09DRAFT_42087, FA09DRAFT_230116, FA09DRAFT_121766, FA09DRAFT_357661, FA09DRAFT_359227, FA09DRAFT_333439, FA09DRAFT_328226
Hippo signaling pathway - multiple species, and Signaling by Hippo: FA09DRAFT_322474, FA09DRAFT_332260, FA09DRAFT_230116, FA09DRAFT_333439, FA09DRAFT_328226
Mixed, incl. DNA packaging complex, and Protein deacylation: FA09DRAFT_332959, FA09DRAFT_197823, FA09DRAFT_363681, FA09DRAFT_332677, FA09DRAFT_332654, FA09DRAFT_312030, FA09DRAFT_142870, FA09DRAFT_323597, FA09DRAFT_331754, FA09DRAFT_331920, FA09DRAFT_363097, FA09DRAFT_340968, FA09DRAFT_95187, FA09DRAFT_335254, FA09DRAFT_331763, FA09DRAFT_363032, FA09DRAFT_361544, FA09DRAFT_95190, FA09DRAFT_301512, FA09DRAFT_361621, FA09DRAFT_309264, FA09DRAFT_330243, FA09DRAFT_330610, FA09DRAFT_330272, FA09DRAFT_310618, FA09DRAFT_330242, FA09DRAFT_330528, FA09DRAFT_77733, FA09DRAFT_78155, FA09DRAFT_297003, FA09DRAFT_360506, FA09DRAFT_329630, FA09DRAFT_329650, FA09DRAFT_361449, FA09DRAFT_329575, FA09DRAFT_329991, FA09DRAFT_328872, FA09DRAFT_329690, FA09DRAFT_288290, FA09DRAFT_21763, FA09DRAFT_240113, FA09DRAFT_329539, FA09DRAFT_315677, FA09DRAFT_337104, FA09DRAFT_328652, FA09DRAFT_345264, FA09DRAFT_328293, FA09DRAFT_336101, FA09DRAFT_281771, FA09DRAFT_294449, FA09DRAFT_327518, FA09DRAFT_327974, FA09DRAFT_336190, FA09DRAFT_359245, FA09DRAFT_327944, FA09DRAFT_315903, FA09DRAFT_327830, FA09DRAFT_303773, FA09DRAFT_358091, FA09DRAFT_304087
Mixed, incl. DNA packaging complex, and Protein deacylation: FA09DRAFT_332959, FA09DRAFT_197823, FA09DRAFT_332677, FA09DRAFT_332654, FA09DRAFT_312030, FA09DRAFT_142870, FA09DRAFT_323597, FA09DRAFT_331754, FA09DRAFT_363097, FA09DRAFT_340968, FA09DRAFT_95187, FA09DRAFT_335254, FA09DRAFT_331763, FA09DRAFT_363032, FA09DRAFT_361544, FA09DRAFT_95190, FA09DRAFT_361621, FA09DRAFT_309264, FA09DRAFT_330243, FA09DRAFT_330610, FA09DRAFT_330272, FA09DRAFT_310618, FA09DRAFT_330242, FA09DRAFT_77733, FA09DRAFT_78155, FA09DRAFT_297003, FA09DRAFT_360506, FA09DRAFT_329630, FA09DRAFT_329650, FA09DRAFT_361449, FA09DRAFT_329575, FA09DRAFT_329991, FA09DRAFT_328872, FA09DRAFT_329690, FA09DRAFT_288290, FA09DRAFT_21763, FA09DRAFT_240113, FA09DRAFT_329539, FA09DRAFT_315677, FA09DRAFT_337104, FA09DRAFT_328652, FA09DRAFT_345264, FA09DRAFT_328293, FA09DRAFT_336101, FA09DRAFT_294449, FA09DRAFT_327518, FA09DRAFT_327974, FA09DRAFT_336190, FA09DRAFT_359245, FA09DRAFT_327944, FA09DRAFT_315903, FA09DRAFT_327830, FA09DRAFT_303773, FA09DRAFT_358091, FA09DRAFT_304087
Mixed, incl. Establishment or maintenance of actin cytoskeleton polarity, and Signaling by Hippo: FA09DRAFT_322723, FA09DRAFT_311442, FA09DRAFT_363119, FA09DRAFT_331351, FA09DRAFT_334346, FA09DRAFT_121766
Mixed, incl. Phosphatase complex, and Regulation of dephosphorylation: FA09DRAFT_363633, FA09DRAFT_313196, FA09DRAFT_311679, FA09DRAFT_105847, FA09DRAFT_323081, FA09DRAFT_311633, FA09DRAFT_339778, FA09DRAFT_331311, FA09DRAFT_331041, FA09DRAFT_339550, FA09DRAFT_331497, FA09DRAFT_334891, FA09DRAFT_330095, FA09DRAFT_330188, FA09DRAFT_331350, FA09DRAFT_329795, FA09DRAFT_298657, FA09DRAFT_343194, FA09DRAFT_308071, FA09DRAFT_294825, FA09DRAFT_337464, FA09DRAFT_328564, FA09DRAFT_329108, FA09DRAFT_190119, FA09DRAFT_328237, FA09DRAFT_327046, FA09DRAFT_189483, FA09DRAFT_358497, FA09DRAFT_293420, FA09DRAFT_328026, FA09DRAFT_117260, FA09DRAFT_327796, FA09DRAFT_190705
Magnesium-dependent protein serine/threonine phosphatase complex, and Cyclin A/B1/B2 associated events during G2/M transition: FA09DRAFT_313196, FA09DRAFT_105847, FA09DRAFT_323081, FA09DRAFT_311633, FA09DRAFT_339778, FA09DRAFT_330188, FA09DRAFT_331350, FA09DRAFT_308071, FA09DRAFT_294825, FA09DRAFT_337464, FA09DRAFT_329108, FA09DRAFT_358497, FA09DRAFT_293420, FA09DRAFT_328026, FA09DRAFT_190705
Protein phosphatase 4 complex, and PTPA superfamily: FA09DRAFT_323081, FA09DRAFT_311633, FA09DRAFT_330188, FA09DRAFT_329108, FA09DRAFT_293420
Cyclin A/B1/B2 associated events during G2/M transition: FA09DRAFT_313196, FA09DRAFT_339778, FA09DRAFT_337464, FA09DRAFT_358497, FA09DRAFT_190705
Mixed, incl. Protein deacylation, and Structural constituent of chromatin: FA09DRAFT_197823, FA09DRAFT_312030, FA09DRAFT_363097, FA09DRAFT_340968, FA09DRAFT_95187, FA09DRAFT_335254, FA09DRAFT_331763, FA09DRAFT_363032, FA09DRAFT_361544, FA09DRAFT_95190, FA09DRAFT_361621, FA09DRAFT_309264, FA09DRAFT_330243, FA09DRAFT_310618, FA09DRAFT_297003, FA09DRAFT_360506, FA09DRAFT_329630, FA09DRAFT_329575, FA09DRAFT_328872, FA09DRAFT_288290, FA09DRAFT_21763, FA09DRAFT_337104, FA09DRAFT_328652, FA09DRAFT_345264, FA09DRAFT_336101, FA09DRAFT_294449, FA09DRAFT_327518, FA09DRAFT_327974, FA09DRAFT_359245, FA09DRAFT_327830, FA09DRAFT_303773, FA09DRAFT_358091, FA09DRAFT_304087
Mixed, incl. Calmodulin-dependent protein kinase activity, and Regulation of protein dephosphorylation: FA09DRAFT_363633, FA09DRAFT_311679, FA09DRAFT_331311, FA09DRAFT_331041, FA09DRAFT_331497, FA09DRAFT_334891, FA09DRAFT_330095, FA09DRAFT_329795, FA09DRAFT_298657, FA09DRAFT_343194, FA09DRAFT_328564, FA09DRAFT_328237, FA09DRAFT_327046, FA09DRAFT_117260, FA09DRAFT_327796
Mixed, incl. Calcineurin complex, and Calcium channel complex: FA09DRAFT_363633, FA09DRAFT_311679, FA09DRAFT_331311, FA09DRAFT_331497, FA09DRAFT_330095, FA09DRAFT_329795, FA09DRAFT_328237
Mixed, incl. Structural constituent of chromatin, and ATP-dependent chromatin remodeler activity: FA09DRAFT_312030, FA09DRAFT_363097, FA09DRAFT_340968, FA09DRAFT_95187, FA09DRAFT_335254, FA09DRAFT_363032, FA09DRAFT_95190, FA09DRAFT_309264, FA09DRAFT_330243, FA09DRAFT_310618, FA09DRAFT_360506, FA09DRAFT_329630, FA09DRAFT_328872, FA09DRAFT_288290, FA09DRAFT_327518, FA09DRAFT_327974, FA09DRAFT_358091, FA09DRAFT_304087
Mixed, incl. Nucleosome core, and ISWI-type complex: FA09DRAFT_363097, FA09DRAFT_340968, FA09DRAFT_95187, FA09DRAFT_335254, FA09DRAFT_95190, FA09DRAFT_309264, FA09DRAFT_329630, FA09DRAFT_288290, FA09DRAFT_327518, FA09DRAFT_327974, FA09DRAFT_358091
Mixed, incl. Aquaporin-mediated transport, and Phosphatidyl phospholipase B activity: FA09DRAFT_363637, FA09DRAFT_332564, FA09DRAFT_332267, FA09DRAFT_322230, FA09DRAFT_331998, FA09DRAFT_332079, FA09DRAFT_145762, FA09DRAFT_363568, FA09DRAFT_289528, FA09DRAFT_362996, FA09DRAFT_363343, FA09DRAFT_331458, FA09DRAFT_299421, FA09DRAFT_298674, FA09DRAFT_330674, FA09DRAFT_300158, FA09DRAFT_334098, FA09DRAFT_296485, FA09DRAFT_218821, FA09DRAFT_328484, FA09DRAFT_294754, FA09DRAFT_295095, FA09DRAFT_333280, FA09DRAFT_357658, FA09DRAFT_327110, FA09DRAFT_292096
Aquaporin-mediated transport, and PAS domain: FA09DRAFT_363637, FA09DRAFT_332564, FA09DRAFT_331998, FA09DRAFT_332079, FA09DRAFT_145762, FA09DRAFT_289528, FA09DRAFT_362996, FA09DRAFT_363343, FA09DRAFT_331458, FA09DRAFT_298674, FA09DRAFT_330674, FA09DRAFT_300158, FA09DRAFT_334098, FA09DRAFT_296485, FA09DRAFT_218821, FA09DRAFT_328484, FA09DRAFT_294754, FA09DRAFT_295095, FA09DRAFT_357658, FA09DRAFT_292096
Aquaporin-like, and Dilute domain: FA09DRAFT_363637, FA09DRAFT_332564, FA09DRAFT_363343, FA09DRAFT_331458, FA09DRAFT_296485, FA09DRAFT_218821, FA09DRAFT_294754, FA09DRAFT_295095, FA09DRAFT_357658, FA09DRAFT_292096
Aquaporin-like, and Dilute domain: FA09DRAFT_332564, FA09DRAFT_363343, FA09DRAFT_331458, FA09DRAFT_296485, FA09DRAFT_295095
Nucleosome core, and ISWI-type complex: FA09DRAFT_340968, FA09DRAFT_335254, FA09DRAFT_329630, FA09DRAFT_327518, FA09DRAFT_327974
Vasopressin regulates renal water homeostasis via Aquaporins, and PAS domain: FA09DRAFT_331998, FA09DRAFT_332079, FA09DRAFT_145762, FA09DRAFT_289528, FA09DRAFT_362996, FA09DRAFT_298674, FA09DRAFT_330674, FA09DRAFT_300158, FA09DRAFT_334098, FA09DRAFT_328484
PKA activation, and PAS-associated, C-terminal: FA09DRAFT_289528, FA09DRAFT_298674, FA09DRAFT_330674, FA09DRAFT_300158, FA09DRAFT_334098
Mixed, incl. Amino acids regulate mTORC1, and Amino acid transporter, transmembrane domain: FA09DRAFT_344610, FA09DRAFT_362917, FA09DRAFT_331956, FA09DRAFT_341609, FA09DRAFT_331304, FA09DRAFT_332085, FA09DRAFT_325851, FA09DRAFT_81972, FA09DRAFT_330402, FA09DRAFT_330257, FA09DRAFT_330840, FA09DRAFT_360732, FA09DRAFT_343597, FA09DRAFT_329961, FA09DRAFT_361295, FA09DRAFT_37719, FA09DRAFT_292277, FA09DRAFT_325937, FA09DRAFT_330847, FA09DRAFT_330845, FA09DRAFT_54084, FA09DRAFT_270101, FA09DRAFT_359985, FA09DRAFT_330184, FA09DRAFT_329773, FA09DRAFT_327670, FA09DRAFT_327283, FA09DRAFT_345243, FA09DRAFT_327463, FA09DRAFT_291857
Mixed, incl. Regulation of TOR signaling, and TOR complex: FA09DRAFT_344610, FA09DRAFT_331956, FA09DRAFT_341609, FA09DRAFT_331304, FA09DRAFT_332085, FA09DRAFT_325851, FA09DRAFT_330402, FA09DRAFT_330257, FA09DRAFT_330840, FA09DRAFT_360732, FA09DRAFT_343597, FA09DRAFT_329961, FA09DRAFT_361295, FA09DRAFT_292277, FA09DRAFT_325937, FA09DRAFT_330847, FA09DRAFT_270101, FA09DRAFT_359985, FA09DRAFT_330184, FA09DRAFT_327670, FA09DRAFT_327283, FA09DRAFT_345243, FA09DRAFT_327463, FA09DRAFT_291857
Regulation of TOR signaling, and TOR complex: FA09DRAFT_344610, FA09DRAFT_331956, FA09DRAFT_331304, FA09DRAFT_332085, FA09DRAFT_325851, FA09DRAFT_330402, FA09DRAFT_330257, FA09DRAFT_330840, FA09DRAFT_360732, FA09DRAFT_343597, FA09DRAFT_329961, FA09DRAFT_361295, FA09DRAFT_325937, FA09DRAFT_330847, FA09DRAFT_270101, FA09DRAFT_330184, FA09DRAFT_327283, FA09DRAFT_345243, FA09DRAFT_291857
Mixed, incl. Response to amino acid, and TORC1 complex: FA09DRAFT_331956, FA09DRAFT_331304, FA09DRAFT_332085, FA09DRAFT_325851, FA09DRAFT_330402, FA09DRAFT_330840, FA09DRAFT_343597, FA09DRAFT_329961, FA09DRAFT_361295, FA09DRAFT_325937, FA09DRAFT_330847
Response to amino acid, and TORC1 complex: FA09DRAFT_331304, FA09DRAFT_332085, FA09DRAFT_330402, FA09DRAFT_343597, FA09DRAFT_329961, FA09DRAFT_330847
Seh1-associated complex: FA09DRAFT_330257, FA09DRAFT_360732, FA09DRAFT_330184, FA09DRAFT_327283, FA09DRAFT_291857
Mixed, incl. NodB homology domain, and Glyco_18: FA09DRAFT_363642, FA09DRAFT_332830, FA09DRAFT_363612, FA09DRAFT_286443, FA09DRAFT_332743, FA09DRAFT_341406, FA09DRAFT_301865, FA09DRAFT_341070, FA09DRAFT_105251, FA09DRAFT_361996, FA09DRAFT_341478, FA09DRAFT_332232, FA09DRAFT_310332, FA09DRAFT_332096, FA09DRAFT_346364, FA09DRAFT_361356, FA09DRAFT_319136, FA09DRAFT_330693, FA09DRAFT_300279, FA09DRAFT_340081, FA09DRAFT_334468, FA09DRAFT_361390, FA09DRAFT_298574, FA09DRAFT_329266, FA09DRAFT_343608, FA09DRAFT_330627, FA09DRAFT_329947, FA09DRAFT_281492, FA09DRAFT_328695, FA09DRAFT_296633, FA09DRAFT_360830, FA09DRAFT_16341, FA09DRAFT_317361, FA09DRAFT_328611, FA09DRAFT_305112, FA09DRAFT_345576, FA09DRAFT_327803, FA09DRAFT_328215, FA09DRAFT_336965, FA09DRAFT_347579, FA09DRAFT_327702, FA09DRAFT_191577, FA09DRAFT_15173
Mixed, incl. NodB homology domain, and Protein maturation by nickel ion transfer: FA09DRAFT_363642, FA09DRAFT_332830, FA09DRAFT_363612, FA09DRAFT_286443, FA09DRAFT_332743, FA09DRAFT_301865, FA09DRAFT_341070, FA09DRAFT_105251, FA09DRAFT_361996, FA09DRAFT_341478, FA09DRAFT_332232, FA09DRAFT_346364, FA09DRAFT_361356, FA09DRAFT_319136, FA09DRAFT_330693, FA09DRAFT_300279, FA09DRAFT_340081, FA09DRAFT_334468, FA09DRAFT_361390, FA09DRAFT_298574, FA09DRAFT_343608, FA09DRAFT_330627, FA09DRAFT_329947, FA09DRAFT_281492, FA09DRAFT_328695, FA09DRAFT_296633, FA09DRAFT_360830, FA09DRAFT_16341, FA09DRAFT_317361, FA09DRAFT_328611, FA09DRAFT_345576, FA09DRAFT_327803, FA09DRAFT_328215, FA09DRAFT_336965, FA09DRAFT_347579, FA09DRAFT_327702, FA09DRAFT_191577, FA09DRAFT_15173
Mixed, incl. NodB homology domain, and Signaling by VEGF: FA09DRAFT_363642, FA09DRAFT_332830, FA09DRAFT_286443, FA09DRAFT_332743, FA09DRAFT_301865, FA09DRAFT_341070, FA09DRAFT_105251, FA09DRAFT_341478, FA09DRAFT_319136, FA09DRAFT_330693, FA09DRAFT_300279, FA09DRAFT_340081, FA09DRAFT_334468, FA09DRAFT_298574, FA09DRAFT_343608, FA09DRAFT_281492, FA09DRAFT_360830, FA09DRAFT_16341, FA09DRAFT_328611, FA09DRAFT_336965, FA09DRAFT_191577, FA09DRAFT_15173
Mixed, incl. NodB homology domain, and Animal organ morphogenesis: FA09DRAFT_363642, FA09DRAFT_332830, FA09DRAFT_286443, FA09DRAFT_301865, FA09DRAFT_341070, FA09DRAFT_105251, FA09DRAFT_341478, FA09DRAFT_319136, FA09DRAFT_300279, FA09DRAFT_340081, FA09DRAFT_334468, FA09DRAFT_298574, FA09DRAFT_343608, FA09DRAFT_281492, FA09DRAFT_360830, FA09DRAFT_328611, FA09DRAFT_15173
NodB homology domain, and Animal organ morphogenesis: FA09DRAFT_363642, FA09DRAFT_301865, FA09DRAFT_105251, FA09DRAFT_319136, FA09DRAFT_300279, FA09DRAFT_334468, FA09DRAFT_298574, FA09DRAFT_343608, FA09DRAFT_360830, FA09DRAFT_328611
NodB homology domain, and Anchoring junction: FA09DRAFT_301865, FA09DRAFT_334468, FA09DRAFT_298574, FA09DRAFT_343608, FA09DRAFT_328611
